KDO(2)-lipid A biosynthesis in Methylobacterium currus

Class: Glycolipid biosynthesis. Proteins placed by automatic annotation (unreviewed entries).

Other members. Genes: acpP (DA075_15055, A0A2R4WKL5)
